S-adenosyl-L-methionine biosynthesis in Sphingomonas aracearum

Class: Amino-acid biosynthesis. Proteins placed by automatic annotation (unreviewed entries).

Sub-pathway: S-adenosyl-L-methionine from L-methionine
Step 1 of 1: methionine adenosyltransferase (EC 2.5.1.6). Genes: metK (DVW87_04460, A0A369VZ63)
  L-methionine + ATP + H2O = S-adenosyl-L-methionine + phosphate + diphosphate [RHEA:21080]
